Purine metabolism - Dehalobacter restrictus
KEGG pathway drs00230
Organism: Dehalobacter restrictus (Prokaryotes > Bacteria > Clostridia > Dehalobacter)
The steps and any description are KEGG's general ones. This genome's genes are matched to them by orthology.
Class: Metabolism > Nucleotide metabolism

Guanine ribonucleotide biosynthesis, IMP => GDP,GTP (module M00050, complete in this genome):
(1) IMP => Xanthosine 5'-phosphate. IMP + NAD+ + H2O <=> Xanthosine 5'-phosphate + NADH + H+ (R01130, EC 1.1.1.205). Catalysed by IMP dehydrogenase: DEHRE_07635.
(2) Xanthosine 5'-phosphate => GMP. ATP + Xanthosine 5'-phosphate + Ammonia <=> AMP + Diphosphate + GMP (R01230, EC 6.3.5.2). Catalysed by GMP synthase (glutamine-hydrolysing): DEHRE_11800. Alternatively: ATP + Xanthosine 5'-phosphate + L-Glutamine + H2O <=> AMP + Diphosphate + GMP + L-Glutamate (R01231, EC 6.3.5.2). Catalysed by GMP synthase (glutamine-hydrolysing): DEHRE_11800.
(3) GMP <=> GDP. ATP + GMP <=> ADP + GDP (R00332, EC 2.7.4.8). Catalysed by guanylate kinase: DEHRE_11080.
(4) GDP <=> GTP. ATP + GDP <=> ADP + GTP (R00330, EC 2.7.4.6). Catalysed by nucleoside-diphosphate kinase: DEHRE_01050.

Adenine ribonucleotide biosynthesis, IMP => ADP,ATP (module M00049, complete in this genome):
(1) IMP => N6-(1,2-Dicarboxyethyl)-AMP. GTP + IMP + L-Aspartate <=> GDP + Orthophosphate + N6-(1,2-Dicarboxyethyl)-AMP (R01135, EC 6.3.4.4). Catalysed by adenylosuccinate synthase: DEHRE_14650.
(2) N6-(1,2-Dicarboxyethyl)-AMP => AMP. N6-(1,2-Dicarboxyethyl)-AMP <=> Fumarate + AMP (R01083, EC 4.3.2.2). Catalysed by adenylosuccinate lyase: DEHRE_05050.
(3) AMP <=> ADP. ATP + AMP <=> 2 ADP (R00127, EC 2.7.4.3). Catalysed by adenylate kinase: DEHRE_02645.
(4) ADP <=> ATP. ATP + NDP <=> ADP + Nucleoside triphosphate (R00331, EC 2.7.4.6). Catalysed by nucleoside-diphosphate kinase: DEHRE_01050.

De novo purine biosynthesis, PRPP + glutamine => IMP (module M00048, partly present):
(1) 5-Phospho-alpha-D-ribose 1-diphosphate + L-Glutamine => 5-Phosphoribosylamine. 5-Phosphoribosylamine + Diphosphate + L-Glutamate <=> L-Glutamine + 5-Phospho-alpha-D-ribose 1-diphosphate + H2O (R01072, EC 2.4.2.14). Catalysed by amidophosphoribosyltransferase: DEHRE_05060.
(2) 5-Phosphoribosylamine => 5'-Phosphoribosylglycinamide. ATP + 5-Phosphoribosylamine + Glycine <=> ADP + Orthophosphate + 5'-Phosphoribosylglycinamide (R04144, EC 6.3.4.13). Catalysed by phosphoribosylamine---glycine ligase: DEHRE_05080.
(3) 5'-Phosphoribosylglycinamide => 5'-Phosphoribosyl-N-formylglycinamide. 10-Formyltetrahydrofolate + 5'-Phosphoribosylglycinamide <=> Tetrahydrofolate + 5'-Phosphoribosyl-N-formylglycinamide (R04325, EC 2.1.2.2). Catalysed by phosphoribosylglycinamide formyltransferase 1: DEHRE_05070.
(4) 5'-Phosphoribosyl-N-formylglycinamide => 2-(Formamido)-N1-(5'-phosphoribosyl)acetamidine. ATP + 5'-Phosphoribosyl-N-formylglycinamide + L-Glutamine + H2O <=> ADP + Orthophosphate + 2-(Formamido)-N1-(5'-phosphoribosyl)acetamidine + L-Glutamate (R04463, EC 6.3.5.3). Catalysed by phosphoribosylformylglycinamidine synthase: DEHRE_13850.
(5) 2-(Formamido)-N1-(5'-phosphoribosyl)acetamidine => Aminoimidazole ribotide. ATP + 2-(Formamido)-N1-(5'-phosphoribosyl)acetamidine <=> ADP + Orthophosphate + Aminoimidazole ribotide (R04208, EC 6.3.3.1). Catalysed by phosphoribosylformylglycinamidine cyclo-ligase: DEHRE_05065.
(6) Aminoimidazole ribotide => 5-Carboxyamino-1-(5-phospho-D-ribosyl)imidazole. Reaction R07404. No gene is listed for this step.
(7) 5-Carboxyamino-1-(5-phospho-D-ribosyl)imidazole <=> 1-(5-Phospho-D-ribosyl)-5-amino-4-imidazolecarboxylate (R07405, EC 5.4.99.18). Catalysed by 5-(carboxyamino)imidazole ribonucleotide mutase: DEHRE_05045.
(8) 1-(5-Phospho-D-ribosyl)-5-amino-4-imidazolecarboxylate <=> 1-(5'-Phosphoribosyl)-5-amino-4-(N-succinocarboxamide)-imidazole. ATP + 1-(5-Phospho-D-ribosyl)-5-amino-4-imidazolecarboxylate + L-Aspartate <=> ADP + Orthophosphate + 1-(5'-Phosphoribosyl)-5-amino-4-(N-succinocarboxamide)-imidazole (R04591, EC 6.3.2.6). Catalysed by phosphoribosylaminoimidazole-succinocarboxamide synthase: DEHRE_05055.
(9) 1-(5'-Phosphoribosyl)-5-amino-4-(N-succinocarboxamide)-imidazole <=> 1-(5'-Phosphoribosyl)-5-amino-4-imidazolecarboxamide. 1-(5'-Phosphoribosyl)-5-amino-4-(N-succinocarboxamide)-imidazole <=> Fumarate + 1-(5'-Phosphoribosyl)-5-amino-4-imidazolecarboxamide (R04559, EC 4.3.2.2). Catalysed by adenylosuccinate lyase: DEHRE_05050.
(10) 1-(5'-Phosphoribosyl)-5-amino-4-imidazolecarboxamide => 1-(5'-Phosphoribosyl)-5-formamido-4-imidazolecarboxamide. 10-Formyltetrahydrofolate + 1-(5'-Phosphoribosyl)-5-amino-4-imidazolecarboxamide <=> Tetrahydrofolate + 1-(5'-Phosphoribosyl)-5-formamido-4-imidazolecarboxamide (R04560, EC 2.1.2.3). Catalysed by phosphoribosylaminoimidazolecarboxamide formyltransferase / IMP cyclohydrolase: purH (DEHRE_05075).
(11) 1-(5'-Phosphoribosyl)-5-formamido-4-imidazolecarboxamide <=> IMP. IMP + H2O <=> 1-(5'-Phosphoribosyl)-5-formamido-4-imidazolecarboxamide (R01127, EC 3.5.4.10). Catalysed by phosphoribosylaminoimidazolecarboxamide formyltransferase / IMP cyclohydrolase: purH.

Deoxyribonucleotide biosynthesis, ADP/GDP/CDP/UDP => dATP/dGTP/dCTP/dUTP (module M00053, partly present):
(1) ADP => dADP. dADP + Thioredoxin disulfide + H2O <=> Thioredoxin + ADP (R02017, EC 1.17.4.1). Catalysed by ribonucleoside-diphosphate reductase alpha chain: DEHRE_13440.
(2) dADP <=> dATP. ATP + dADP <=> ADP + dATP (R01137, EC 2.7.4.6). Catalysed by nucleoside-diphosphate kinase: DEHRE_01050.
(3) New starting compound: GDP => dGDP. dGDP + Thioredoxin disulfide + H2O <=> GDP + Thioredoxin (R02019, EC 1.17.4.1). Catalysed by ribonucleoside-diphosphate reductase alpha chain: DEHRE_13440.
(4) dGDP <=> dGTP. ATP + dGDP <=> ADP + dGTP (R01857, EC 2.7.4.6). Catalysed by nucleoside-diphosphate kinase: DEHRE_01050.
(5) New starting compound: CDP => dCDP. dCDP + Thioredoxin disulfide + H2O <=> Thioredoxin + CDP (R02024, EC 1.17.4.1). Catalysed by ribonucleoside-diphosphate reductase alpha chain: DEHRE_13440.
(6) dCDP => dCTP. ATP + dCDP <=> ADP + dCTP (R02326, EC 2.7.4.6). Catalysed by nucleoside-diphosphate kinase: DEHRE_01050.
(7) New starting compound: UDP => dUDP. dUDP + Thioredoxin disulfide + H2O <=> Thioredoxin + UDP (R02018, EC 1.17.4.1). Catalysed by ribonucleoside-diphosphate reductase alpha chain: DEHRE_13440.
(8) dUDP => dUTP. ATP + dUDP <=> ADP + dUTP (R02331, EC 2.7.4.6). Catalysed by nucleoside-diphosphate kinase: DEHRE_01050.

Adenine ribonucleotide degradation, AMP => Urate (module M00958, partly present):
(1) AMP => IMP. Reaction R00181. No gene is listed for this step.
(2) IMP => Inosine. IMP + H2O <=> Inosine + Orthophosphate (R01126, EC 3.1.3.5). Catalysed by 5'/3'-nucleotidase: DEHRE_08450.
(3) From the substrate of step 1: AMP => Adenosine. AMP + H2O <=> Adenosine + Orthophosphate (R00183, EC 3.1.3.5). Catalysed by 5'/3'-nucleotidase: DEHRE_08450.
(4) Adenosine => Inosine. Adenosine + H2O <=> Inosine + Ammonia (R01560, EC 3.5.4.4). Catalysed by purine-nucleoside/S-methyl-5'-thioadenosine phosphorylase / adenosine deaminase: DEHRE_11210.
(5) Inosine <=> Hypoxanthine. Inosine + Orthophosphate <=> Hypoxanthine + alpha-D-Ribose 1-phosphate (R01863, EC 2.4.2.1). Catalysed by purine-nucleoside phosphorylase: DEHRE_06750; purine-nucleoside/S-methyl-5'-thioadenosine phosphorylase / adenosine deaminase: DEHRE_11210.
(6) Hypoxanthine => Xanthine. Reaction R01768 or R01769. No gene is listed for this step.
(7) Xanthine => Urate. Reaction R02103 or R02107. No gene is listed for this step.

Guanine ribonucleotide degradation, GMP => Urate (module M00959, partly present):
(1) GMP => Guanosine. GMP + H2O <=> Guanosine + Orthophosphate (R01227, EC 3.1.3.5). Catalysed by 5'/3'-nucleotidase: DEHRE_08450.
(2) Guanosine <=> Guanine. Guanosine + Orthophosphate <=> Guanine + alpha-D-Ribose 1-phosphate (R02147, EC 2.4.2.1). Catalysed by purine-nucleoside phosphorylase: DEHRE_06750; purine-nucleoside/S-methyl-5'-thioadenosine phosphorylase / adenosine deaminase: DEHRE_11210.
(3) Guanine => Xanthine. Reaction R01676. No gene is listed for this step.
(4) Xanthine => Urate. Reaction R02103 or R02107. No gene is listed for this step.

Further reactions:
D-Ribose 5-phosphate => 5-Phospho-alpha-D-ribose 1-diphosphate. ATP + D-Ribose 5-phosphate <=> AMP + 5-Phospho-alpha-D-ribose 1-diphosphate (R01049, EC 2.7.6.1). Catalysed by ribose-phosphate pyrophosphokinase: DEHRE_00960.
Adenine => Hypoxanthine. Adenine + H2O <=> Hypoxanthine + Ammonia (R01244, EC 3.5.4.2). Catalysed by adenine deaminase: DEHRE_07610.
Hypoxanthine => IMP. IMP + Diphosphate <=> Hypoxanthine + 5-Phospho-alpha-D-ribose 1-diphosphate (R01132, EC 2.4.2.8). Catalysed by hypoxanthine phosphoribosyltransferase: DEHRE_10085, DEHRE_11805.
Adenine <=> Deoxyadenosine. Deoxyadenosine + Orthophosphate <=> Adenine + 2-Deoxy-D-ribose 1-phosphate (R02557, EC 2.4.2.1). Catalysed by purine-nucleoside phosphorylase: DEHRE_06750.
dAMP <=> dADP. ATP + dAMP <=> ADP + dADP (R01547, EC 2.7.4.3). Catalysed by adenylate kinase: DEHRE_02645.
dAMP <=> Deoxyadenosine. dAMP + H2O <=> Deoxyadenosine + Orthophosphate (R02088, EC 3.1.3.5). Catalysed by 5'/3'-nucleotidase: DEHRE_08450.
Deoxyinosine <=> Hypoxanthine. Deoxyinosine + Orthophosphate <=> Hypoxanthine + 2-Deoxy-D-ribose 1-phosphate (R02748, EC 2.4.2.1). Catalysed by purine-nucleoside phosphorylase: DEHRE_06750.
Adenosine <=> Adenine. Adenosine + Orthophosphate <=> Adenine + alpha-D-Ribose 1-phosphate (R01561, EC 2.4.2.1). Catalysed by purine-nucleoside phosphorylase: DEHRE_06750; purine-nucleoside/S-methyl-5'-thioadenosine phosphorylase / adenosine deaminase: DEHRE_11210.
Xanthine => Xanthosine 5'-phosphate. Xanthosine 5'-phosphate + Diphosphate <=> Xanthine + 5-Phospho-alpha-D-ribose 1-diphosphate (R02142, EC 2.4.2.8). Catalysed by hypoxanthine phosphoribosyltransferase: DEHRE_10085, DEHRE_11805.
Xanthosine 5'-phosphate => Xanthosine. Xanthosine 5'-phosphate + H2O <=> Xanthosine + Orthophosphate (R02719, EC 3.1.3.5). Catalysed by 5'/3'-nucleotidase: DEHRE_08450.
Xanthosine <=> Xanthine. Xanthosine + Orthophosphate <=> Xanthine + alpha-D-Ribose 1-phosphate (R02297, EC 2.4.2.1). Catalysed by purine-nucleoside phosphorylase: DEHRE_06750.
P1,P4-Bis(5'-adenosyl)tetraphosphate => ADP. P1,P4-Bis(5'-adenosyl)tetraphosphate + H2O <=> 2 ADP (R00125, EC 3.6.1.41). Catalysed by bis(5'-nucleosyl)-tetraphosphatase (symmetrical): DEHRE_02935.
ATP => dATP. ATP + Formate <=> dATP + CO2 + H2O (R11634, EC 1.1.98.6). Catalysed by ribonucleoside-triphosphate reductase (formate): DEHRE_12330.
Guanine => GMP. GMP + Diphosphate <=> Guanine + 5-Phospho-alpha-D-ribose 1-diphosphate (R01229, EC 2.4.2.8). Catalysed by hypoxanthine phosphoribosyltransferase: DEHRE_10085, DEHRE_11805.
dGTP => dGMP. dGTP + H2O <=> dGMP + Diphosphate (R01855, EC 3.6.1.-). Catalysed by XTP/dITP diphosphohydrolase: DEHRE_12945.
dGMP <=> Deoxyguanosine. dGMP + H2O <=> Deoxyguanosine + Orthophosphate (R01968, EC 3.1.3.5). Catalysed by 5'/3'-nucleotidase: DEHRE_08450.
dGMP <=> dGDP. ATP + dGMP <=> ADP + dGDP (R02090, EC 2.7.4.8). Catalysed by guanylate kinase: DEHRE_11080.
N6-Succino-2-amino-2'-deoxyadenylate => dZMP. N6-Succino-2-amino-2'-deoxyadenylate <=> dZMP + Fumarate (R12851, EC 4.3.2.2). Catalysed by adenylosuccinate lyase: DEHRE_05050.
dZMP => dZDP. dZMP + ATP <=> dZDP + ADP (R12852, EC 2.7.4.8). Catalysed by guanylate kinase: DEHRE_11080.
dZDP => dZTP. dZDP + ATP <=> dZTP + ADP (R12853, EC 2.7.4.6). Catalysed by nucleoside-diphosphate kinase: DEHRE_01050.
Deoxyguanosine <=> Guanine. Deoxyguanosine + Orthophosphate <=> Guanine + 2-Deoxy-D-ribose 1-phosphate (R01969, EC 2.4.2.1). Catalysed by purine-nucleoside phosphorylase: DEHRE_06750.
dGTP => Deoxyguanosine. dGTP + H2O <=> Deoxyguanosine + Triphosphate (R01856, EC 3.1.5.1). Catalysed by dGTPase: DEHRE_03180, DEHRE_03490.
GTP => Guanosine 3'-diphosphate 5'-triphosphate. ATP + GTP <=> AMP + Guanosine 3'-diphosphate 5'-triphosphate (R00429, EC 2.7.6.5). Catalysed by GTP diphosphokinase / guanosine-3',5'-bis(diphosphate) 3'-diphosphatase: DEHRE_08670.
Guanosine 3',5'-bis(diphosphate) <=> GDP. Guanosine 3',5'-bis(diphosphate) + H2O <=> GDP + Diphosphate (R00336, EC 3.1.7.2). Catalysed by GTP diphosphokinase / guanosine-3',5'-bis(diphosphate) 3'-diphosphatase: DEHRE_08670.
GTP => dGTP. GTP + Formate <=> dGTP + CO2 + H2O (R11633, EC 1.1.98.6). Catalysed by ribonucleoside-triphosphate reductase (formate): DEHRE_12330.
IDP <=> ITP. ATP + IDP <=> ADP + ITP (R00722, EC 2.7.4.6). Catalysed by nucleoside-diphosphate kinase: DEHRE_01050.
ITP => IMP. ITP + H2O <=> IMP + Diphosphate (R00720, EC 3.6.1.66). Catalysed by XTP/dITP diphosphohydrolase: DEHRE_12945.
ADP-ribose => D-Ribose 5-phosphate. ADP-ribose + H2O <=> AMP + D-Ribose 5-phosphate (R01054, EC 3.6.1.13, 3.6.1.-). Catalysed by ADP-ribose diphosphatase: DEHRE_06730.
alpha-D-Ribose 1-phosphate <=> D-Ribose 5-phosphate (R01057, EC 5.4.2.2, 5.4.2.7). Catalysed by phosphoglucomutase: DEHRE_13735; phosphopentomutase: DEHRE_06745.
XTP => Xanthosine 5'-phosphate. XTP + H2O <=> Xanthosine 5'-phosphate + Diphosphate (R02720, EC 3.6.1.66). Catalysed by XTP/dITP diphosphohydrolase: DEHRE_12945.
dIDP <=> dITP. ATP + dIDP <=> ADP + dITP (R03530, EC 2.7.4.6). Catalysed by nucleoside-diphosphate kinase: DEHRE_01050.
dITP => 2'-Deoxyinosine 5'-phosphate. dITP + H2O <=> 2'-Deoxyinosine 5'-phosphate + Diphosphate (R03531, EC 3.6.1.66). Catalysed by XTP/dITP diphosphohydrolase: DEHRE_12945.
2',3'-Cyclic AMP => 3'-AMP. 2',3'-Cyclic AMP + H2O <=> 3'-AMP (R03537, EC 3.1.4.16). Catalysed by 2',3'-cyclic-nucleotide 2'-phosphodiesterase: DEHRE_05995.
3'-AMP => Adenosine. 3'-AMP + H2O <=> Adenosine + Orthophosphate (R01562, EC 3.1.3.6). Catalysed by 5'/3'-nucleotidase: DEHRE_08450.
2',3'-Cyclic GMP => Guanosine 3'-phosphate. 2',3'-Cyclic GMP + H2O <=> Guanosine 3'-phosphate (R05135, EC 3.1.4.16). Catalysed by 2',3'-cyclic-nucleotide 2'-phosphodiesterase: DEHRE_05995.
Guanosine 3'-phosphate => Guanosine. Guanosine 3'-phosphate + H2O <=> Guanosine + Orthophosphate (R02148, EC 3.1.3.6). Catalysed by 5'/3'-nucleotidase: DEHRE_08450.

Modules complete in this genome:
Adenine ribonucleotide biosynthesis, IMP => ADP,ATP (M00049)
Guanine ribonucleotide biosynthesis, IMP => GDP,GTP (M00050)
PRPP biosynthesis, ribose-5P => PRPP (M00005)
